chorismate biosynthesis I

Organism: Bifidobacterium breve 689b
Source: Bifidobacterium_breve_689b_PGDB PathoLogic 1.0 (computationally predicted pathway/genome database)

Reactions in order:
[3-dehydroquinate biosynthesis I]
1. phosphoenolpyruvate + D-erythrose 4-phosphate + H2O => 3-deoxy-D-arabino-heptulosonate 7-phosphate + phosphate (EC 2.5.1.54; DAHPSYN-RXN)
   enzyme: Phospho-2-dehydro-3-deoxyheptonate aldolase, Phe-sensitive, encoded by aroG_2 (KFKCNJGC_01761), aroG_1 (KFKCNJGC_01760)
2. 3-deoxy-D-arabino-heptulosonate 7-phosphate => 3-dehydroquinate + phosphate (EC 4.2.3.4; 3-DEHYDROQUINATE-SYNTHASE-RXN)
   enzyme: 3-dehydroquinate synthase, encoded by aroB (KFKCNJGC_00931)
[chorismate biosynthesis from 3-dehydroquinate]
3. 3-dehydroquinate => H2O + 3-dehydroshikimate (EC 4.2.1.10; 3-DEHYDROQUINATE-DEHYDRATASE-RXN)
   enzyme: 3-dehydroquinate dehydratase, encoded by aroQ (KFKCNJGC_00932)
4. H+ + 3-dehydroshikimate + NADPH => shikimate + NADP+ (EC 1.1.1.25; SHIKIMATE-5-DEHYDROGENASE-RXN)
   enzyme: Shikimate dehydrogenase (NADP(+)), encoded by aroE (KFKCNJGC_01022)
5. shikimate + ATP => H+ + shikimate 3-phosphate + ADP (EC 2.7.1.71; SHIKIMATE-KINASE-RXN)
   no enzyme is linked to this step in the database
6. shikimate 3-phosphate + phosphoenolpyruvate => 5-enolpyruvoyl-shikimate 3-phosphate + phosphate (EC 2.5.1.19; 2.5.1.19-RXN)
   enzyme: 3-phosphoshikimate 1-carboxyvinyltransferase, encoded by aroA (KFKCNJGC_00801)
7. 5-enolpyruvoyl-shikimate 3-phosphate => phosphate + chorismate (EC 4.2.3.5; CHORISMATE-SYNTHASE-RXN)
   enzyme: Chorismate synthase, encoded by aroC (KFKCNJGC_00930)

Genes (7): aroG_2, aroG_1, aroB, aroQ, aroE, aroA, aroC

Identifier: ARO-PWY
Synonyms: aromatic amino acid biosynthesis; shikimate pathway
Pathway class: Chorismate Biosynthesis
Part of: superpathway of L-tryptophan biosynthesis; superpathway of L-phenylalanine biosynthesis; superpathway of L-tyrosine biosynthesis; superpathway of aromatic amino acid biosynthesis
Sub-pathways: chorismate biosynthesis from 3-dehydroquinate; 3-dehydroquinate biosynthesis I
Linked pathways: D-erythrose 4-phosphate -> pentose phosphate pathway (non-oxidative branch) I
Evidence: computational
